Pathway: Alanine, aspartate and glutamate metabolism - Actinomyces respiraculi
KEGG pathway arep00250
Organism: Actinomyces respiraculi (Prokaryotes > Bacteria > Actinomycetota > Actinomyces)
Projected from a reference pathway through KEGG orthologs, so not all of it need apply to this organism.
Class: Metabolism > Amino acid metabolism

## Reactions
Succinate semialdehyde => Succinate. Succinate semialdehyde + NAD+ + H2O <=> Succinate + NADH + H+ (R00713, EC 1.2.1.16). Catalysed by succinate-semialdehyde dehydrogenase / glutarate-semialdehyde dehydrogenase: ID810_06185.
Succinate semialdehyde => Succinate. Succinate semialdehyde + NADP+ + H2O <=> Succinate + NADPH + H+ (R00714, EC 1.2.1.16, 1.2.1.79). Catalysed by succinate-semialdehyde dehydrogenase / glutarate-semialdehyde dehydrogenase: ID810_06185.
L-Glutamate <=> Ammonia + 2-Oxoglutarate. L-Glutamate + NADP+ + H2O <=> 2-Oxoglutarate + Ammonia + NADPH + H+ (R00248, EC 1.4.1.4). Catalysed by glutamate dehydrogenase (NADP+): gdhA (ID810_10695).
L-Glutamate => L-Glutamine. ATP + L-Glutamate + Ammonia <=> ADP + Orthophosphate + L-Glutamine (R00253, EC 6.3.1.2). Catalysed by glutamine synthetase: ID810_05665, glnA (ID810_05695).
L-Glutamine => Ammonia + L-Glutamate. L-Glutamine + H2O <=> L-Glutamate + Ammonia (R00256, EC 3.5.1.2, 6.3.5.5). Catalysed by carbamoyl-phosphate synthase large subunit: carB (ID810_06055); phosphoribosylformylglycinamidine synthase subunit PurQ / glutaminase: purQ (ID810_10730).
L-Glutamine => Carbamoyl phosphate. 2 ATP + L-Glutamine + HCO3- + H2O <=> 2 ADP + Orthophosphate + L-Glutamate + Carbamoyl phosphate (R00575, EC 6.3.5.5). Catalysed by carbamoyl-phosphate synthase large subunit: carB.
L-Glutamine => D-Glucosamine 6-phosphate. L-Glutamine + D-Fructose 6-phosphate <=> L-Glutamate + D-Glucosamine 6-phosphate (R00768, EC 2.6.1.16). Catalysed by glutamine---fructose-6-phosphate transaminase (isomerizing): glmS (ID810_09400).
L-Glutamine => 5-Phosphoribosylamine. 5-Phosphoribosylamine + Diphosphate + L-Glutamate <=> L-Glutamine + 5-Phospho-alpha-D-ribose 1-diphosphate + H2O (R01072, EC 2.4.2.14). Catalysed by amidophosphoribosyltransferase: purF (ID810_10660).
(S)-1-Pyrroline-5-carboxylate <=> L-Glutamate. (S)-1-Pyrroline-5-carboxylate + NAD+ + 2 H2O <=> L-Glutamate + NADH + H+ (R00707, EC 1.2.1.88). Catalysed by RHH-type transcriptional regulator, proline utilization regulon repressor / proline dehydrogenase / delta 1-pyrroline-5-carboxylate dehydrogenase: ID810_07160.
(S)-1-Pyrroline-5-carboxylate <=> L-Glutamate. (S)-1-Pyrroline-5-carboxylate + NADP+ + 2 H2O <=> L-Glutamate + NADPH + H+ (R00708, EC 1.2.1.88). Catalysed by RHH-type transcriptional regulator, proline utilization regulon repressor / proline dehydrogenase / delta 1-pyrroline-5-carboxylate dehydrogenase: ID810_07160.
Pyruvate => L-Alanine. L-Alanine + NAD+ + H2O <=> Pyruvate + Ammonia + NADH + H+ (R00396, EC 1.4.1.1). Catalysed by alanine dehydrogenase: ald (ID810_02040).
L-Aspartate <=> Oxaloacetate. L-Aspartate + 2-Oxoglutarate <=> Oxaloacetate + L-Glutamate (R00355, EC 2.6.1.1). Catalysed by aspartate aminotransferase: ID810_09870.
L-Asparagine => L-Aspartate. L-Asparagine + H2O <=> L-Aspartate + Ammonia (R00485, EC 3.5.1.1). Catalysed by L-asparaginase: ID810_11345.
L-Aspartate => Fumarate. L-Aspartate <=> Fumarate + Ammonia (R00490, EC 4.3.1.1). Catalysed by aspartate ammonia-lyase: aspA (ID810_05595).
L-Aspartate <=> L-Asparagine. ATP + L-Aspartate + L-Glutamine + H2O <=> AMP + Diphosphate + L-Asparagine + L-Glutamate (R00578, EC 6.3.5.4). Catalysed by asparagine synthase (glutamine-hydrolysing): ID810_02205.
L-Aspartate => N6-(1,2-Dicarboxyethyl)-AMP. GTP + IMP + L-Aspartate <=> GDP + Orthophosphate + N6-(1,2-Dicarboxyethyl)-AMP (R01135, EC 6.3.4.4). Catalysed by adenylosuccinate synthase: ID810_10770.
N6-(1,2-Dicarboxyethyl)-AMP => Fumarate. N6-(1,2-Dicarboxyethyl)-AMP <=> Fumarate + AMP (R01083, EC 4.3.2.2). Catalysed by adenylosuccinate lyase: purB (ID810_00250).
L-Aspartate => N-Carbamoyl-L-aspartate. Carbamoyl phosphate + L-Aspartate <=> Orthophosphate + N-Carbamoyl-L-aspartate (R01397, EC 2.1.3.2). Catalysed by aspartate carbamoyltransferase catalytic subunit: ID810_06040.
L-Aspartate => N-(L-Arginino)succinate. ATP + L-Citrulline + L-Aspartate <=> AMP + Diphosphate + N-(L-Arginino)succinate (R01954, EC 6.3.4.5). Catalysed by argininosuccinate synthase: ID810_05285.
N-(L-Arginino)succinate => Fumarate. N-(L-Arginino)succinate <=> Fumarate + L-Arginine (R01086, EC 4.3.2.1). Catalysed by argininosuccinate lyase: argH (ID810_05295).
